A KEGG organism pathway
Organism: Francisella uliginis (Prokaryotes > Bacteria > other Gammaproteobacteria > Francisella)
Projected from a reference pathway through KEGG orthologs, so not all of it need apply to this organism.

Reaction sequence 1 (genes listed for only part of it)
1. Chorismate <=> 4-Hydroxybenzoate. 4-Hydroxybenzoate + Pyruvate <=> Chorismate (R01302, EC 4.1.3.40). Catalysed by chorismate lyase: F7310_02100.
2. 4-Hydroxybenzoate + all-trans-Polyprenyl diphosphate => 4-Hydroxy-3-polyprenylbenzoate. all-trans-Polyprenyl diphosphate + 4-Hydroxybenzoate <=> 4-Hydroxy-3-polyprenylbenzoate + Diphosphate (R05000, EC 2.5.1.39). Catalysed by 4-hydroxybenzoate polyprenyltransferase: F7310_02095.
3. 4-Hydroxy-3-polyprenylbenzoate => 2-Polyprenylphenol. Reaction R04985. No gene is listed for this step.
4. 2-Polyprenylphenol => 2-Polyprenyl-6-hydroxyphenol. 2-Polyprenylphenol + NADPH + H+ + Oxygen <=> 2-Polyprenyl-6-hydroxyphenol + NADP+ + H2O (R08768, EC 1.14.13.240). Catalysed by 2-polyprenylphenol 6-hydroxylase: F7310_06925.
5. 2-Polyprenyl-6-hydroxyphenol => 2-Polyprenyl-6-methoxyphenol. 2-Polyprenyl-6-hydroxyphenol + S-Adenosyl-L-methionine <=> 2-Polyprenyl-6-methoxyphenol + S-Adenosyl-L-homocysteine (R08769, EC 2.1.1.222). Catalysed by 2-polyprenyl-6-hydroxyphenyl methylase / 3-demethylubiquinone-9 3-methyltransferase: F7310_01810.
6. 2-Polyprenyl-6-methoxyphenol => 2-Methoxy-6-all-trans-polyprenyl-1,4-benzoquinol. 2-Polyprenyl-6-methoxyphenol + Oxygen <=> 2-Methoxy-6-all-trans-polyprenyl-1,4-benzoquinol + H2O (R12658, EC 1.14.13.-). Catalysed by 2-octaprenyl-6-methoxyphenol hydroxylase: F7310_06935.
7. 2-Methoxy-6-all-trans-polyprenyl-1,4-benzoquinol => 5-Methoxy-2-methyl-3-(all-trans-polyprenyl)benzene-1,4-diol. S-Adenosyl-L-methionine + 2-Methoxy-6-all-trans-polyprenyl-1,4-benzoquinol <=> S-Adenosyl-L-homocysteine + 5-Methoxy-2-methyl-3-(all-trans-polyprenyl)benzene-1,4-diol (R09737, EC 2.1.1.201). Catalysed by demethylmenaquinone methyltransferase / 2-methoxy-6-polyprenyl-1,4-benzoquinol methylase: F7310_02455.
8. 5-Methoxy-2-methyl-3-(all-trans-polyprenyl)benzene-1,4-diol => 3-Demethylubiquinol. 5-Methoxy-2-methyl-3-(all-trans-polyprenyl)benzene-1,4-diol + Reduced acceptor + Oxygen <=> 3-Demethylubiquinol + Acceptor + H2O (R12067, EC 1.14.99.60). Catalysed by 3-demethoxyubiquinol 3-hydroxylase: F7310_05400.
9. 3-Demethylubiquinol => Ubiquinol. S-Adenosyl-L-methionine + 3-Demethylubiquinol <=> S-Adenosyl-L-homocysteine + Ubiquinol (R12657, EC 2.1.1.64). Catalysed by 2-polyprenyl-6-hydroxyphenyl methylase / 3-demethylubiquinone-9 3-methyltransferase: F7310_01810.

Further reactions
  Demethylmenaquinol => Menaquinol. Demethylmenaquinol + S-Adenosyl-L-methionine <=> Menaquinol + S-Adenosyl-L-homocysteine (R09736, EC 2.1.1.163). Catalysed by demethylmenaquinone methyltransferase / 2-methoxy-6-polyprenyl-1,4-benzoquinol methylase: F7310_02455.
  6-Amino-6-deoxyfutalosine => Dehypoxanthine futalosine. 6-Amino-6-deoxyfutalosine + H2O <=> Dehypoxanthine futalosine + Adenine (R10668, EC 3.2.2.30). Catalysed by adenosylhomocysteine/aminodeoxyfutalosine nucleosidase: F7310_08165.
  Phylloquinone => Phylloquinol. Phylloquinone + NADH + H+ <=> Phylloquinol + NAD+ (R03816, EC 1.6.5.2). Catalysed by NAD(P)H dehydrogenase (quinone): F7310_00960.
  Links 2-Polyprenyl-3-methyl-6-methoxy-1,4-benzoquinone and 2-Polyprenyl-3-methyl-5-hydroxy-6-methoxy-1,4-benzoquinone. 2-Polyprenyl-3-methyl-6-methoxy-1,4-benzoquinone + Reduced acceptor + Oxygen <=> 2-Polyprenyl-3-methyl-5-hydroxy-6-methoxy-1,4-benzoquinone + Acceptor + H2O (R08775, EC 1.14.13.-). Catalysed by 3-demethoxyubiquinol 3-hydroxylase: F7310_05400.
  Menaquinone => Menaquinol. Menaquinone + H+ + NADH <=> Menaquinol + NAD+ (R02964, EC 1.6.5.2). Catalysed by NAD(P)H dehydrogenase (quinone): F7310_00960.
  2-Polyprenyl-6-methoxyphenol + Oxygen <=> 2-Polyprenyl-6-methoxy-1,4-benzoquinone + H2O (R08773, EC 1.14.13.-). Catalysed by 2-octaprenyl-6-methoxyphenol hydroxylase: F7310_06935.
  2-Polyprenyl-6-methoxy-1,4-benzoquinone + S-Adenosyl-L-methionine <=> 2-Polyprenyl-3-methyl-6-methoxy-1,4-benzoquinone + S-Adenosyl-L-homocysteine (R08774). Catalysed by demethylmenaquinone methyltransferase / 2-methoxy-6-polyprenyl-1,4-benzoquinol methylase: F7310_02455.

This pathway is Ubiquinone and other terpenoid-quinone biosynthesis - Francisella uliginis.
KEGG pathway frx00130
Class: Metabolism > Metabolism of cofactors and vitamins

Ubiquinone (UQ), also called coenzyme Q, and plastoquinone (PQ) are electron carriers in oxidative phosphorylation and photosynthesis, respectively. The quinoid nucleus of ubiquinone is derived from the shikimate pathway; 4-hydroxybenzoate is directly formed from chorismate in bacteria, while it can be formed from either chorismate or tyrosine in yeast. The following biosynthesis of terpenoid moiety involves reactions of prenylation, decarboxylation, and three hydroxylations alternating with three methylations. The order of these reactions are somewhat different between bacteria and yeast. Phylloquinone (vitamin K1), menaquinone (vitamin K2), and tocopherol (vitamin E) are fat-soluble vitamins. Phylloquinone is a compound present in all photosynthetic plants serving as a cofactor for photosystem I-mediated electron transport. Menaquinone is an obligatory component of the electron-transfer pathway in bacteria.
